One subsystem of AGORA2 Jonquetella anthropi DSM 22815, a genome-scale metabolic model of Jonquetella anthropi DSM 22815, version 2.01: 6 reactions and 5 genes.
Reactions are grouped by the subsystem they have in other AGORA2 strains.

- Cytidine + H2O + H+ -> Ammonium + Uridine in the cytoplasm. Cytidine Deaminase (EC 3.5.4.5), encoded by JONANDRAFT_RS07210.
- phosphate + Uridine <-> alpha-D-Ribose 1-phosphate + uracil in the cytoplasm. Pyrimidine-Nucleoside Phosphorylase (Uracil) (EC 2.4.2.2, 2.4.2.3), encoded by JONANDRAFT_RS07205.
- dCMP + H2O + H+ <-> dUMP + Ammonium in the cytoplasm. DCMP Deaminase (EC 3.5.4.12), encoded by JONANDRAFT_RS05940.
- dUMP + H2O -> Deoxyuridine + phosphate in the cytoplasm. 5-Nucleotidase (dUMP) (EC 3.1.3.5, 3.1.3.89), encoded by JONANDRAFT_RS06870.
- Deoxycytidine + H2O + H+ -> Deoxyuridine + Ammonium in the cytoplasm. Deoxycytidine Deaminase (EC 3.5.4.5), encoded by JONANDRAFT_RS07210.
- dUTP + H2O -> dUMP + H+ + Diphosphate in the cytoplasm. DUTP Diphosphatase (EC 3.6.1.-, 3.6.1.23, 3.6.1.9), encoded by JONANDRAFT_RS03705.

Subsystem: Pyrimidine catabolism